Betaine biosynthesis via choline pathway in Tropicibacter naphthalenivorans

Class: Amine and polyamine biosynthesis. Proteins placed by automatic annotation (unreviewed entries).

Sub-pathway: betaine aldehyde from choline (cytochrome c reductase route)
Step 1 of 1: choline dehydrogenase (EC 1.1.99.1). Genes: betA (TRN7648_00829, A0A0P1G3H0)
  choline + A = betaine aldehyde + AH2 [RHEA:17433]

Not placed at a step:
Other members. Genes: rutR_2 (TRN7648_00826, A0A0P1G2Z0)
